Starch and sucrose metabolism in Rickettsia africae (strain ESF-5)
Subsystem of Path2Models BMID000000141157, a genome-scale metabolic model of Rickettsia africae (strain ESF-5). It holds 5 reactions and 3 genes.
The model assigns no subsystems; reactions are grouped by the KEGG pathway of their KEGG reaction, so a group may be only a fragment of its pathway. Arrows are two-way because the pipeline did not curate directions.

reaction | equation | compartment | EC | gene rule | PMID
cellobiose glucohydrolase | H2O + cellobiose <=> 2 beta-D-glucose | intracellular | 3.2.1.21 | RAF_ORF0992 | -
1,4-beta-D-Glucan glucohydrolase | H2O + Cellulose <=> beta-D-glucose + Cellulose | intracellular | 3.2.1.21 | RAF_ORF0992 | -
D-Glucoside glucohydrolase | H2O + D-glucoside <=> a primary alcohol + alpha-D-glucose | intracellular | 3.2.1.21 | RAF_ORF0992 | -
UDP-glucose:NAD+ 6-oxidoreductase | H2O + UDP-D-glucose(2-) + 2 NAD(+) <=> 3 H(+) + 2 NADH(2-) + UDP-alpha-D-glucuronate(3-) | intracellular | 1.1.1.22 | RAF_ORF1104 or MetaCyc_GJCT_1019_MONOMER | -
beta-D-Glucose 1-phosphate 1,6-phosphomutase | beta-D-glucose 1-phosphate(2-) <=> beta-D-glucose 6-phosphate(2-) | intracellular | 5.4.2.6 | - | -